Polyketide sugar unit biosynthesis in Meyerozyma guilliermondii (strain ATCC 6260 / CBS 566 / DSM 6381 / JCM 1539 / NBRC 10279 / NRRL Y-324)
Subsystem of Path2Models BMID000000141588, a genome-scale metabolic model of Meyerozyma guilliermondii (strain ATCC 6260 / CBS 566 / DSM 6381 / JCM 1539 / NBRC 10279 / NRRL Y-324). It holds 1 reaction and 1 gene.
The model assigns no subsystems; reactions are grouped by the KEGG pathway of their KEGG reaction, so a group may be only a fragment of its pathway. Arrows are two-way because the pipeline did not curate directions.

1. dTDPglucose 4,6-hydro-lyase (MNXR5009_i), EC 4.2.1.46
   H2O + dTDP-4-dehydro-6-deoxy-alpha-D-glucose <-> dTDP-alpha-D-glucose  (intracellular)
   Genes: GAL102 [PGUG_05865]